Gene Silencing by RNA

Organism: Xenopus tropicalis
Source: Reactome R-XTR-211000; GO: regulatory ncRNA-mediated gene silencing (GO:0031047)

Inferred computationally, by protein orthology, from the curated human pathway; names of forms and residue numbers follow that pathway's proteins.

Parent pathway: Gene expression (Transcription)
Contains the pathways:
- Small interfering RNA (siRNA) biogenesis
- Post-transcriptional silencing by small RNAs
- MicroRNA (miRNA) biogenesis
- Transcriptional regulation by small RNAs

PMID: 15741316, 17560368, 19239886, 21755468, 25565029, 19165215, 16510870, 19412884

Members (sub-pathways included) (33): LOC100485548, LOC100486672, LOC100486870, LOC100487067, LOC100487632, LOC100498553, LOC116407737, LOC116411633, LOC116411635, ago1, ago2, ago3, ago4, dicer1, h2ac13, h2ac17, h2ax.2, h2bc11, h2bc21, h4c3, polr2b, polr2c, polr2d, polr2e, polr2f, polr2h, polr2i, polr2j, polr2k, prkra, tnrc6b, tnrc6c, tsnax